Monobactam biosynthesis - Thermosulfurimonas marina
KEGG pathway tmai00261
Organism: Thermosulfurimonas marina (Prokaryotes > Bacteria > Thermodesulfobacteriota > Thermosulfurimonas)
Projected from a reference pathway through KEGG orthologs, so not all of it need apply to this organism.
Class: Metabolism > Biosynthesis of other secondary metabolites

[Reactions]
  L-Aspartate => 4-Phospho-L-aspartate. ATP + L-Aspartate <=> ADP + 4-Phospho-L-aspartate (R00480, EC 2.7.2.4). Catalysed by aspartate kinase: FVE67_04920.
  Sulfate => Adenylyl sulfate. ATP + Sulfate <=> Diphosphate + Adenylyl sulfate (R00529, EC 2.7.7.4). Catalysed by sulfate adenylyltransferase: sat (FVE67_03075).
  Pyruvate + L-Aspartate 4-semialdehyde => (2S,4S)-4-Hydroxy-2,3,4,5-tetrahydrodipicolinate. L-Aspartate 4-semialdehyde + Pyruvate <=> (2S,4S)-4-Hydroxy-2,3,4,5-tetrahydrodipicolinate + H2O (R10147, EC 4.3.3.7). Catalysed by 4-hydroxy-tetrahydrodipicolinate synthase: FVE67_03140.
  (2S,4S)-4-Hydroxy-2,3,4,5-tetrahydrodipicolinate => 2,3,4,5-Tetrahydrodipicolinate. 2,3,4,5-Tetrahydrodipicolinate + NAD+ + H2O <=> (2S,4S)-4-Hydroxy-2,3,4,5-tetrahydrodipicolinate + NADH + H+ (R04198, EC 1.17.1.8). Catalysed by 4-hydroxy-tetrahydrodipicolinate reductase: FVE67_02020.
  (2S,4S)-4-Hydroxy-2,3,4,5-tetrahydrodipicolinate => 2,3,4,5-Tetrahydrodipicolinate. 2,3,4,5-Tetrahydrodipicolinate + NADP+ + H2O <=> (2S,4S)-4-Hydroxy-2,3,4,5-tetrahydrodipicolinate + NADPH + H+ (R04199, EC 1.17.1.8). Catalysed by 4-hydroxy-tetrahydrodipicolinate reductase: FVE67_02020.

[Other genes on the map]
  FVE67_01860: aspartate-semialdehyde dehydrogenase [K00133; EC 1.2.1.11]
